Transport, Outer Membrane in Vagococcus teuberi DSM 21459
Subsystem of EMBL GEMs Vagococcus teuberi DSM 21459, a genome-scale metabolic model of Vagococcus teuberi DSM 21459. It holds 6 reactions and 1 gene.
The model file names no subsystems; reactions are grouped by the subsystem or pathway that their identifiers have in BiGG, VMH, KEGG or MetaCyc, so a group may be only a fragment of its pathway.

reaction | equation | compartment | EC | gene rule | PMID
3-methylbutanoic acid transport via diffusion (extracellular to periplasm) | 3-Methylbutanoic acid [extracellular space] ⇌ 3-Methylbutanoic acid [periplasm] | several | - | - | -
Adenosine transport via diffusion (extracellular to periplasm) | Adenosine [extracellular space] ⇌ Adenosine [periplasm] | several | - | - | -
Fe-enterobactin transport via ton system (extracellular) | Fe-enterobactin [extracellular space] + H+ [periplasm] → H+ [cytosol] + Fe-enterobactin [periplasm] | several | - | - | -
4-hydroxyphenylacetate transport via diffusion (extracellular to periplasm) | 4-Hydroxyphenylacetate [extracellular space] ⇌ 4-Hydroxyphenylacetate [periplasm] | several | - | WP_071457506.1 | -
Protoheme transport irreversible out via diffusion (periplasm to extracellular) | Protoheme [periplasm] → Protoheme [extracellular space] | several | - | - | -
Salmochelin S4 Fe III transport via ton system extracellular | H+ [periplasm] + Salmochelin-S4-Fe-III [extracellular space] → H+ [cytosol] + Salmochelin-S4-Fe-III [periplasm] | several | - | - | -